A KEGG organism pathway
Organism: Lineus longissimus (bootlace worm) (Eukaryotes > Animals > other Protostomes > Ribbon worms)
Derived from the reference map by orthology, which does not show that the pathway is active here.

[Reaction sequence 1]
1. Acetyl-CoA + Oxaloacetate <=> Citrate. Citrate + CoA <=> Acetyl-CoA + H2O + Oxaloacetate (R00351, EC 2.3.3.1). Catalysed by citrate synthase: 135500088.
2. Citrate <=> Isocitrate. Citrate <=> cis-Aconitate + H2O (R01325, EC 4.2.1.3). Catalysed by aconitate hydratase: 135495183, 135498578. Then: Isocitrate <=> cis-Aconitate + H2O (R01900, EC 4.2.1.3). Catalysed by aconitate hydratase: 135495183, 135498578. Alternatively: Citrate <=> Isocitrate (R01324, EC 4.2.1.3). Catalysed by aconitate hydratase: 135495183, 135498578.
3. Isocitrate => 2-Oxoglutarate. Isocitrate + NADP+ <=> Oxalosuccinate + NADPH + H+ (R01899, EC 1.1.1.42). Catalysed by isocitrate dehydrogenase: 135492229, 135502949. Then: Oxalosuccinate <=> 2-Oxoglutarate + CO2 (R00268, EC 1.1.1.42). Catalysed by isocitrate dehydrogenase: 135492229, 135502949. Alternatively: Isocitrate + NADP+ <=> 2-Oxoglutarate + CO2 + NADPH + H+ (R00267, EC 1.1.1.42). Catalysed by isocitrate dehydrogenase: 135492229, 135502949. Alternatively: Isocitrate + NAD+ <=> 2-Oxoglutarate + CO2 + NADH + H+ (R00709, EC 1.1.1.41). Catalysed by isocitrate dehydrogenase (NAD+): 135489564, 135490797, 135499611.
4. 2-Oxoglutarate + Enzyme N6-(lipoyl)lysine => [Dihydrolipoyllysine-residue succinyltransferase] S-succinyldihydrolipoyllysine. 2-Oxoglutarate + Thiamin diphosphate <=> 3-Carboxy-1-hydroxypropyl-ThPP + CO2 (R00621, EC 1.2.4.2). Catalysed by 2-oxoglutarate dehydrogenase E1 component: 135488960. Then: 3-Carboxy-1-hydroxypropyl-ThPP + Enzyme N6-(lipoyl)lysine <=> [Dihydrolipoyllysine-residue succinyltransferase] S-succinyldihydrolipoyllysine + Thiamin diphosphate (R03316, EC 1.2.4.2). Catalysed by 2-oxoglutarate dehydrogenase E1 component: 135488960. Alternatively: 2-Oxoglutarate + Enzyme N6-(lipoyl)lysine <=> [Dihydrolipoyllysine-residue succinyltransferase] S-succinyldihydrolipoyllysine + CO2 (R01700, EC 1.2.4.2). Catalysed by 2-oxoglutarate dehydrogenase E1 component: 135488960.
5. [Dihydrolipoyllysine-residue succinyltransferase] S-succinyldihydrolipoyllysine <=> Succinyl-CoA + Enzyme N6-(dihydrolipoyl)lysine. Succinyl-CoA + Enzyme N6-(dihydrolipoyl)lysine <=> CoA + [Dihydrolipoyllysine-residue succinyltransferase] S-succinyldihydrolipoyllysine (R02570, EC 2.3.1.61). Catalysed by 2-oxoglutarate dehydrogenase E2 component (dihydrolipoamide succinyltransferase): 135485529.
6. Enzyme N6-(dihydrolipoyl)lysine <=> Enzyme N6-(lipoyl)lysine. Enzyme N6-(dihydrolipoyl)lysine + NAD+ <=> Enzyme N6-(lipoyl)lysine + NADH + H+ (R07618, EC 1.8.1.4). Catalysed by dihydrolipoyl dehydrogenase: 135490629.
7. Succinyl-CoA <=> Succinate. GTP + Succinate + CoA <=> GDP + Orthophosphate + Succinyl-CoA (R00432, EC 6.2.1.4). Catalysed by succinyl-CoA synthetase alpha subunit: 135489146; succinyl-CoA synthetase beta subunit: 135490681, 135494226. Alternatively: ITP + Succinate + CoA <=> IDP + Orthophosphate + Succinyl-CoA (R00727, EC 6.2.1.4). Catalysed by succinyl-CoA synthetase alpha subunit: 135489146; succinyl-CoA synthetase beta subunit: 135490681, 135494226.
8. Succinate <=> Fumarate. Quinone + Succinate <=> Hydroquinone + Fumarate (R02164, EC 1.3.5.1). Catalysed by succinate dehydrogenase (ubiquinone) flavoprotein subunit: 135502915; succinate dehydrogenase (ubiquinone) iron-sulfur subunit: 135496907; succinate dehydrogenase (ubiquinone) cytochrome b560 subunit: 135501995, 135502348; succinate dehydrogenase (ubiquinone) membrane anchor subunit: 135502282.
9. Fumarate <=> (S)-Malate. (S)-Malate <=> Fumarate + H2O (R01082, EC 4.2.1.2). Catalysed by fumarate hydratase, class I: 135496687; fumarate hydratase, class II: 135485635.
10. (S)-Malate <=> Oxaloacetate. (S)-Malate + NAD+ <=> Oxaloacetate + NADH + H+ (R00342, EC 1.1.1.37). Catalysed by malate dehydrogenase: 135485562; malate dehydrogenase: 135483405.

[Reaction sequence 2]
1. Pyruvate + Thiamin diphosphate => 2-(alpha-Hydroxyethyl)thiamine diphosphate. Pyruvate + Thiamin diphosphate <=> 2-(alpha-Hydroxyethyl)thiamine diphosphate + CO2 (R00014, EC 1.2.4.1). Catalysed by pyruvate dehydrogenase E1 component subunit alpha: 135494500; pyruvate dehydrogenase E1 component subunit beta: 135490758.
2. 2-(alpha-Hydroxyethyl)thiamine diphosphate + Enzyme N6-(lipoyl)lysine <=> [Dihydrolipoyllysine-residue acetyltransferase] S-acetyldihydrolipoyllysine + Thiamin diphosphate (R03270, EC 1.2.4.1). Catalysed by pyruvate dehydrogenase E1 component subunit alpha: 135494500; pyruvate dehydrogenase E1 component subunit beta: 135490758.
3. [Dihydrolipoyllysine-residue acetyltransferase] S-acetyldihydrolipoyllysine <=> Acetyl-CoA + Enzyme N6-(dihydrolipoyl)lysine. Acetyl-CoA + Enzyme N6-(dihydrolipoyl)lysine <=> CoA + [Dihydrolipoyllysine-residue acetyltransferase] S-acetyldihydrolipoyllysine (R02569, EC 2.3.1.12). Catalysed by pyruvate dehydrogenase E2 component (dihydrolipoyllysine-residue acetyltransferase): 135502897.
- Alternative to steps 1-3: Pyruvate => Acetyl-CoA. Pyruvate + CoA + NAD+ <=> Acetyl-CoA + CO2 + NADH + H+ (R00209, EC 1.2.1.104). Catalysed by pyruvate dehydrogenase E1 component subunit alpha: 135494500; pyruvate dehydrogenase E1 component subunit beta: 135490758; dihydrolipoyl dehydrogenase: 135490629; pyruvate dehydrogenase E2 component (dihydrolipoyllysine-residue acetyltransferase): 135502897.
4. Enzyme N6-(dihydrolipoyl)lysine <=> Enzyme N6-(lipoyl)lysine. Reaction R07618 (135490629), as in step 6 of reaction sequence 1.

[Further reactions]
- Acetyl-CoA + Oxaloacetate <=> Citrate. ATP + Citrate + CoA <=> ADP + Orthophosphate + Acetyl-CoA + Oxaloacetate (R00352, EC 2.3.3.8). Catalysed by ATP citrate (pro-S)-lyase: 135500120.
- Oxaloacetate => Phosphoenolpyruvate. GTP + Oxaloacetate <=> GDP + Phosphoenolpyruvate + CO2 (R00431, EC 4.1.1.32). Catalysed by phosphoenolpyruvate carboxykinase (GTP): 135495401.
- Oxaloacetate => Phosphoenolpyruvate. ITP + Oxaloacetate <=> IDP + Phosphoenolpyruvate + CO2 (R00726, EC 4.1.1.32). Catalysed by phosphoenolpyruvate carboxykinase (GTP): 135495401.
- Pyruvate => Oxaloacetate. ATP + Pyruvate + HCO3- <=> ADP + Orthophosphate + Oxaloacetate (R00344, EC 6.4.1.1). Catalysed by pyruvate carboxylase: 135485466.

[Other genes on the map]
- 135492294: pyruvate dehydrogenase protein X component, mitochondrial-like [K13997]

Name of this pathway: Citrate cycle (TCA cycle) - Lineus longissimus (bootlace worm)
KEGG pathway llon00020
Class: Metabolism > Carbohydrate metabolism

[Modules complete in this genome]
- Citrate cycle, first carbon oxidation, oxaloacetate => 2-oxoglutarate (M00010)
- Citrate cycle, second carbon oxidation, 2-oxoglutarate => oxaloacetate (M00011)
- Gluconeogenesis, oxaloacetate => fructose-6P (M00003)
- Citrate cycle (TCA cycle, Krebs cycle) (M00009)
- Pyruvate oxidation, pyruvate => acetyl-CoA (M00307)
